Cofactor and Prosthetic Group Biosynthesis in Azohydromonas australica DSM 1124
Subsystem of EMBL GEMs Azohydromonas australica DSM 1124, a genome-scale metabolic model of Azohydromonas australica DSM 1124. It holds 140 reactions and 141 genes.
The model file names no subsystems; reactions are grouped by the subsystem or pathway that their identifiers have in BiGG, VMH, KEGG or MetaCyc, so a group may be only a fragment of its pathway.

reaction | equation | compartment | EC | gene rule | PMID
4-amino-4-deoxychorismate synthase | Chorismate + L-Glutamine => 4-amino-4-deoxychorismate + L-Glutamate | cytosol | 2.6.1.85 | WP_028996451.1 | -
4-aminobenzoate synthase | 4-amino-4-deoxychorismate => 4-Aminobenzoate + H+ + Pyruvate | cytosol | 4.1.3.38 | WP_028996451.1 or WP_029001764.1 | -
Dihydropteroate synthase | 4-Aminobenzoate + 6-hydroxymethyl-dihydropterin pyrophosphate => Dihydropteroate + Diphosphate | cytosol | 2.5.1.15 | WP_029000412.1 | -
Dihydrofolate synthase | ATP + Dihydropteroate + L-Glutamate => ADP + 7,8-Dihydrofolate + H+ + Phosphate | cytosol | 6.3.2.17 | WP_029000329.1 | -
Dihydrofolate reductase | 7,8-Dihydrofolate + H+ + NADPH <=> NADP+ + 5,6,7,8-Tetrahydrofolate | cytosol | 1.5.1.3 | WP_029000276.1 | -
1-deoxy-D-xylulose 5-phosphate synthase | Glyceraldehyde 3-phosphate + H+ + Pyruvate => CO2 + 1-deoxy-D-xylulose 5-phosphate | cytosol | 2.2.1.7 | WP_028999434.1 | -
1-deoxy-D-xylulose reductoisomerase | 1-deoxy-D-xylulose 5-phosphate + H+ + NADPH => 2-C-methyl-D-erythritol 4-phosphate + NADP+ | cytosol | 1.1.1.267 | WP_028999174.1 | -
2-C-methyl-D-erythritol 4-phosphate cytidylyltransferase | 2-C-methyl-D-erythritol 4-phosphate + CTP + H+ => 4-(cytidine 5'-diphospho)-2-C-methyl-D-erythritol + Diphosphate | cytosol | 2.7.7.60 | WP_028999129.1 | -
4-(cytidine 5'-diphospho)-2-C-methyl-D-erythritol kinase | 4-(cytidine 5'-diphospho)-2-C-methyl-D-erythritol + ATP => 2-phospho-4-(cytidine 5'-diphospho)-2-C-methyl-D-erythritol + ADP + H+ | cytosol | 2.7.1.148 | WP_029000591.1 | -
2-C-methyl-D-erythritol 2,4-cyclodiphosphate synthase | 2-phospho-4-(cytidine 5'-diphospho)-2-C-methyl-D-erythritol => 2-C-methyl-D-erythritol 2,4-cyclodiphosphate + CMP | cytosol | 4.6.1.12 | WP_028999129.1 | -
2C-methyl-D-erythritol 2,4 cyclodiphosphate dehydratase | 2-C-methyl-D-erythritol 2,4-cyclodiphosphate + NADH => 1-hydroxy-2-methyl-2-(E)-butenyl 4-diphosphate + H2O + NAD+ | cytosol | - | WP_028999192.1 or WP_043459773.1 | -
1-hydroxy-2-methyl-2-(E)-butenyl 4-diphosphate reductase (dmpp) | H+ + 1-hydroxy-2-methyl-2-(E)-butenyl 4-diphosphate + NADH => Dimethylallyl diphosphate + H2O + NAD+ | cytosol | 1.17.1.2 | WP_028997392.1 or WP_043459500.1 | -
Dimethylallyltranstransferase | Dimethylallyl diphosphate + Isopentenyl diphosphate => Geranyl diphosphate + Diphosphate | cytosol | 2.5.1.1 | WP_028999435.1 or WP_084151045.1 | -
Geranyltranstransferase | Geranyl diphosphate + Isopentenyl diphosphate => Farnesyl diphosphate + Diphosphate | cytosol | 2.5.1.10 | WP_028999225.1 or WP_028999435.1 or WP_084151045.1 | -
Heme O synthase | Farnesyl diphosphate + H2O + Protoheme => Heme O + Diphosphate | cytosol | 2.5.1.- | WP_043457954.1 | -
Octaprenyl pyrophosphate synthase | Farnesyl diphosphate + 5 Isopentenyl diphosphate => All-trans-Octaprenyl diphosphate + 5 Diphosphate | cytosol | 2.5.1.90 | WP_028996467.1 | -
1,4-dihydroxy-2-naphthoate octaprenyltransferase | 1,4-Dihydroxy-2-naphthoate + All-trans-Octaprenyl diphosphate => 2-Demethylmenaquinone 8 + CO2 + H+ + Diphosphate | cytosol | - | WP_051244730.1 | -
S-adenosylmethione:2-demethylmenaquinone methyltransferase | 2-Demethylmenaquinone 8 + S-Adenosyl-L-methionine => S-Adenosyl-L-homocysteine + H+ + Menaquinone 8 | cytosol | - | WP_028997729.1 or WP_084150611.1 | -
L-aspartate oxidase | L-Aspartate + Menaquinone 8 => H+ + Iminoaspartate + Menaquinol 8 | cytosol | - | WP_028998111.1 | -
Quinolinate synthase | Dihydroxyacetone phosphate + Iminoaspartate => 2 H2O + Phosphate + Quinolinate | cytosol | 2.5.1.72 | WP_043458618.1 | -
Nicotinate-nucleotide diphosphorylase (carboxylating) | 2 H+ + 5-Phospho-alpha-D-ribose 1-diphosphate + Quinolinate => CO2 + Nicotinate D-ribonucleotide + Diphosphate | cytosol | 2.4.2.19 | WP_028998599.1 or WP_028998954.1 | -
1,4-dihydroxy-2-naphthoate octaprenyltransferase | 1,4-Dihydroxy-2-naphthoate + H+ + All-trans-Octaprenyl diphosphate => 2-Demethylmenaquinol 8 + CO2 + Diphosphate | cytosol | 2.5.1.74 | WP_051244730.1 | -
S-adenosylmethione:2-demthylmenaquinole methyltransferase (menaquinone 8) | 2-Demethylmenaquinol 8 + S-Adenosyl-L-methionine => S-Adenosyl-L-homocysteine + H+ + Menaquinol 8 | cytosol | 2.1.1.163 | WP_028997729.1 or WP_051241703.1 or WP_051243612.1 | -
Hydroxybenzoate octaprenyltransferase | 4-Hydroxybenzoate + All-trans-Octaprenyl diphosphate => 3-Octaprenyl-4-hydroxybenzoate + Diphosphate | cytosol | 2.5.1.39 | WP_029001543.1 | -
Octaprenyl-hydroxybenzoate decarboxylase | 3-Octaprenyl-4-hydroxybenzoate + H+ => 2-Octaprenylphenol + CO2 | cytosol | 4.1.1.98 | WP_028999121.1 or WP_043457957.1 or (WP_028999121.1 and WP_043457957.1) | -
2-Octaprenylphenol hydroxylase | 2-Octaprenylphenol + 0.5 O2 => 2-Octaprenyl-6-hydroxyphenol | cytosol | - | WP_029002054.1 | -
Undecaprenyl diphosphate synthase | Farnesyl diphosphate + 8 Isopentenyl diphosphate => 8 Diphosphate + Undecaprenyl diphosphate | cytosol | 2.5.1, 2.5.1.31, 2.5.1. | WP_028999176.1 | -
1-hydroxy-2-methyl-2-(E)-butenyl 4-diphosphate reductase (ipdp) | H+ + 1-hydroxy-2-methyl-2-(E)-butenyl 4-diphosphate + NADH => H2O + Isopentenyl diphosphate + NAD+ | cytosol | 1.17.1.2 | WP_028997392.1 or WP_043459500.1 | -
Pyridoxine 5'-phosphate synthase | 1-deoxy-D-xylulose 5-phosphate + NAD+ + O-Phospho-4-hydroxy-L-threonine => CO2 + H+ + 2 H2O + NADH + Pyridoxine 5'-phosphate + Phosphate | cytosol | - | - | -
Pyridoxine 5'-phosphate oxidase | O2 + Pyridoxine 5'-phosphate => Hydrogen peroxide + Pyridoxal 5'-phosphate | cytosol | 1.4.3.5 | WP_028999116.1 | -
D-alanine transaminase | D-Alanine + Pyridoxal 5'-phosphate => Pyridoxamine 5'-phosphate + Pyruvate | cytosol | - | WP_028997608.1 | -
Pyridoxamine 5'-phosphate oxidase | H2O + O2 + Pyridoxamine 5'-phosphate => Hydrogen peroxide + Ammonium + Pyridoxal 5'-phosphate | cytosol | 1.4.3.5 | WP_028999116.1 | -
Alanine transaminase | L-Alanine + Pyridoxal 5'-phosphate => Pyridoxamine 5'-phosphate + Pyruvate | cytosol | - | WP_028997608.1 | -
Thiazole phosphate synthesis | ATP + L-Cysteine + 1-deoxy-D-xylulose 5-phosphate + L-Tyrosine => 4-Methyl-5-(2-phosphoethyl)-thiazole + L-Alanine + AMP + CO2 + H+ + H2O + Diphosphate + 4-Hydroxy-benzyl alcohol | cytosol | - | WP_028996959.1 or WP_051242068.1 | -
Thiamine-phosphate diphosphorylase | 2-Methyl-4-amino-5-hydroxymethylpyrimidine diphosphate + 4-Methyl-5-(2-phosphoethyl)-thiazole + H+ => Diphosphate + Thiamin monophosphate | cytosol | 2.5.1.3 | WP_084150493.1 | -
Thiamine-phosphate kinase | ATP + Thiamin monophosphate => ADP + Thiamine diphosphate | cytosol | 2.7.4.16 | WP_028996959.1 or WP_029001721.1 | -
Thiamin pyrophosphatase | H2O + Thiamine diphosphate => H+ + Phosphate + Thiamin monophosphate | cytosol | 3.6.1.15 | WP_028997010.1 | -
Gamma-glutamylcysteine synthetase | ATP + L-Cysteine + L-Glutamate => ADP + Gamma-L-Glutamyl-L-cysteine + H+ + Phosphate | cytosol | 6.3.2.2 | - | -
Glutathione synthetase | ATP + Gamma-L-Glutamyl-L-cysteine + Glycine => ADP + Reduced glutathione + H+ + Phosphate | cytosol | 6.3.2.3 | WP_028997359.1 | -
Formaldehyde glutathione ligase (spontaneous) | Formaldehyde + Reduced glutathione <=> Hydroxymethylglutathione | cytosol | 4.4.1.22 | none (spontaneous) | -
Formaldehyde dehydrogenase | Hydroxymethylglutathione + NAD+ <=> S-Formylglutathione + H+ + NADH | cytosol | 1.1.1, 1.1.1.284 | WP_028998333.1 | -
S-Formylglutathione hydralase | S-Formylglutathione + H2O => Formate + Reduced glutathione + H+ | cytosol | 3.1.2.12 | WP_028998334.1 | -
Glutathione oxidoreductase | Oxidized glutathione + H+ + NADPH <=> 2 Reduced glutathione + NADP+ | cytosol | 1.8.1.7 | - | -
Glutamyl-tRNA synthetase | ATP + L-Glutamate + TRNA (Glu) => AMP + L-Glutamyl-tRNA(Glu) + Diphosphate | cytosol | 6.1.1.24 | WP_029000334.1 or WP_064736009.1 | -
Glutamyl-tRNA reductase | L-Glutamyl-tRNA(Glu) + H+ + NADPH => L-Glutamate 1-semialdehyde + NADP+ + TRNA (Glu) | cytosol | 1.2.1.70 | WP_028996455.1 | -
Glutamate-1-semialdehyde aminotransferase | L-Glutamate 1-semialdehyde <=> 5-Amino-4-oxopentanoate | cytosol | 5.4.3.8 | WP_028996431.1 | -
Porphobilinogen synthase | 2 5-Amino-4-oxopentanoate => H+ + 2 H2O + Porphobilinogen | cytosol | 4.2.1.24 | WP_084150418.1 | -
Hydroxymethylbilane synthase | H2O + 4 Porphobilinogen => Hydroxymethylbilane + 4 Ammonium | cytosol | 4.3.1.8 | WP_028999392.1 | -
Uroporphyrinogen-III synthase | Hydroxymethylbilane => H2O + Uroporphyrinogen III | cytosol | 4.2.1.75 | WP_051243077.1 or WP_051243389.1 | -
Uroporphyrinogen methyltransferase | 2 S-Adenosyl-L-methionine + Uroporphyrinogen III => 2 S-Adenosyl-L-homocysteine + Dihydrosirohydrochlorin + H+ | cytosol | 2.1.1.107 | WP_028997997.1 or WP_051243389.1 or WP_064735929.1 or WP_084150847.1 | -
Sirohydrochlorin dehydrogenase (NAD) | Dihydrosirohydrochlorin + NAD+ => H+ + NADH + Sirohydrochlorin | cytosol | 1.3.1.76 | WP_051243389.1 | -
Sirohydrochlorin ferrochelatase | Fe2+ + Sirohydrochlorin => 3 H+ + Siroheme | cytosol | 4.99.1.4 | WP_051243389.1 | -
Uroporphyrinogen decarboxylase (uroporphyrinogen III) | 4 H+ + Uroporphyrinogen III => 4 CO2 + Coproporphyrinogen III | cytosol | 4.1.1.37 | WP_028997336.1 | -
Coproporphyrinogen oxidase (O2 required) | Coproporphyrinogen III + 2 H+ + O2 => 2 CO2 + 2 H2O + Protoporphyrinogen IX | cytosol | 1.3.3.3 | WP_029000262.1 | -
Protoporphyrinogen oxidase (aerobic) | 1.5 O2 + Protoporphyrinogen IX => 3 H2O + Protoporphyrin | cytosol | 1.3.3.4 | WP_028996457.1 or WP_028996855.1 | -
Ferrochelatase | Fe2+ + Protoporphyrin => 2 H+ + Protoheme | cytosol | 4.99.1.1 | WP_028999146.1 | -
Oxygen Independent coproporphyrinogen-III oxidase | 2 S-Adenosyl-L-methionine + Coproporphyrinogen III => 2 CO2 + 2 5'-Deoxyadenosine + 2 L-Methionine + Protoporphyrinogen IX | cytosol | 1.3.99.22 | WP_028999379.1 or WP_084150353.1 | -
5'-deoxyadenosine nuclosidase | 5'-Deoxyadenosine + H2O => 5'-deoxyribose + Adenine | cytosol | - | WP_028996791.1 | -
O-Phospho-4-hydroxy-L-threonine:2-oxoglutarate aminotransferase | L-Glutamate + 2-Oxo-3-hydroxy-4-phosphobutanoate <=> 2-Oxoglutarate + O-Phospho-4-hydroxy-L-threonine | cytosol | 2.6.1.52 | WP_028999283.1 | -
4-amino-2-methyl-5-phosphomethylpyrimidine synthetase | 5-amino-1-(5-phospho-D-ribosyl)imidazole + H2O => 4-Amino-2-methyl-5-phosphomethylpyrimidine + 2 Formate + 4 H+ | cytosol | - | WP_028997313.1 | -
Phosphomethylpyrimidine kinase | 4-Amino-2-methyl-5-phosphomethylpyrimidine + ATP => 2-Methyl-4-amino-5-hydroxymethylpyrimidine diphosphate + ADP | cytosol | 2.7.4.7 | WP_028996430.1 | -
2-Methyl-4-amino-5-hydroxymethylpyrimidine diphosphatase | 2-Methyl-4-amino-5-hydroxymethylpyrimidine diphosphate + H2O => 4-Amino-2-methyl-5-phosphomethylpyrimidine + H+ + Phosphate | cytosol | - | WP_028997010.1 | -
4-amino-2-methyl-5-phosphomethylpyrimidine synthetase | 5-amino-1-(5-phospho-D-ribosyl)imidazole + H2O + NAD+ => 4-Amino-2-methyl-5-phosphomethylpyrimidine + 2 Formate + 3 H+ + NADH | cytosol | - | WP_028997313.1 | -
Aspartate 1-decarboxylase | L-Aspartate + H+ => Beta-Alanine + CO2 | cytosol | 4.1.1.15 | WP_028998801.1 or WP_029000169.1 or WP_029000755.1 or WP_084150724.1 | -
Pantothenate synthase | Beta-Alanine + ATP + (R)-Pantoate => AMP + H+ + (R)-Pantothenate + Diphosphate | cytosol | 6.3.2.1 | WP_029001537.1 | -
Pantothenate kinase | ATP + (R)-Pantothenate => D-4'-Phosphopantothenate + ADP + H+ | cytosol | 2.7.1.33 | WP_028997866.1 | -
Phosphopantothenate-cysteine ligase | D-4'-Phosphopantothenate + CTP + L-Cysteine => N-((R)-4-Phosphopantothenoyl)-L-cysteine + CMP + H+ + Diphosphate | cytosol | 6.3.2.5 | WP_028999253.1 | -
Phosphopantothenoylcysteine decarboxylase | N-((R)-4-Phosphopantothenoyl)-L-cysteine + H+ => CO2 + Pantetheine 4'-phosphate | cytosol | 4.1.1.36 | WP_028999253.1 | -
Pantetheine-phosphate adenylyltransferase | ATP + H+ + Pantetheine 4'-phosphate => Dephospho-CoA + Diphosphate | cytosol | 2.7.7.3 | WP_029000586.1 | -
Dephospho-CoA kinase | ATP + Dephospho-CoA => ADP + CoA + H+ | cytosol | 2.7.1.24 | WP_051241470.1 | -
L-aspartate oxidase | L-Aspartate + Ubiquinone-8 => H+ + Iminoaspartate + Ubiquinol-8 | cytosol | - | WP_028998111.1 | -
L-aspartate oxidase | L-Aspartate + Fumarate => H+ + Iminoaspartate + Succinate | cytosol | 1.5.99 | WP_028998111.1 | -
L-aspartate oxidase | L-Aspartate + O2 => H+ + Hydrogen peroxide + Iminoaspartate | cytosol | 1.4.3.16 | WP_028998111.1 | -
Biotin synthase (ala-L producing) | L-Cysteine + Dethiobiotin => L-Alanine + Biotin + 2 H+ | cytosol | - | WP_029000804.1 | -
Biotin synthase | Dethiobiotin + 2 Sulfur <=> Biotin + Hydrogen sulfide | cytosol | 2.8.1.6 | - | -
Biotin synthase | S-Adenosyl-L-methionine + Dethiobiotin + Sulfur => Biotin + 5'-Deoxyadenosine + H+ + L-Methionine | cytosol | 2.8.1.6 | WP_029000804.1 | -
Cobinamide adenyltransferase | ATP + Cobinamide + H+ <=> Adenosyl cobinamide + Inorganic triphosphate | cytosol | 2.5.1.17 | WP_028996763.1 | -
Cob(I)alamin adenosyltransferase | ATP + Cob(I)alamin + H+ <=> Adenosylcobalamin + Inorganic triphosphate | cytosol | 2.5.1.17 | WP_028996763.1 | -
Cobinamide adenyltransferase | ATP + Cobinamide + H2O => Adenosyl cobinamide + Phosphate + Diphosphate | cytosol | - | WP_028996763.1 | -
Cob(I)alamin adenosyltransferase | ATP + Cob(I)alamin + H2O => Adenosylcobalamin + Phosphate + Diphosphate | cytosol | 2.5.1.17 | WP_028996763.1 | -
Chorismate pyruvate lyase | Chorismate => 4-Hydroxybenzoate + Pyruvate | cytosol | 4.1.3.40 | WP_051244265.1 | -
Cyclic pyranopterin monophosphate synthase | GTP + H2O => Cyclic pyranopterin monophosphate + Diphosphate | cytosol | 4.1.99.18 | (WP_028996977.1 and WP_028998088.1) or (WP_028996977.1 and WP_051241415.1) | -
Molybdopterin synthase | Cyclic pyranopterin monophosphate + Cu2+ + 2 MoaD Protein with thiocarboxylate => 5 H+ + 2 MoaD Protein with carboxylate + Molybdopterin | cytosol | - | WP_028998103.1 and WP_028998106.1 | -
Molybdopterin synthase sulfurylase | ATP + H+ + MoaD Protein with carboxylate => MoaD Protein with bound AMP + Diphosphate | cytosol | - | WP_028997405.1 or WP_028999240.1 or WP_051242181.1 | -
MoaD sulfuration (nadh, assumed) | IscS with bound sulfur + MoaD Protein with bound AMP + NADH => AMP + IscS sulfur acceptor protein + MoaD Protein with thiocarboxylate + NAD+ | cytosol | - | WP_028997536.1 and WP_028998103.1 | -
ISC Cysteine desulfuration | L-Cysteine + IscS sulfur acceptor protein => L-Alanine + IscS with bound sulfur | cytosol | - | WP_028997536.1 or WP_028998602.1 or WP_051242208.1 | -
ISC [2Fe-2S] regeneration | [2Fe-1S] desulfurated iron-sulfur cluster + IscS with bound sulfur + IscU scaffold protein => 4 H+ + IscS sulfur acceptor protein + IscU with bound [2Fe-2S] cluster | cytosol | - | WP_028997535.1 and WP_028997536.1 | -
ISC [2Fe-2S] Synthesis II | FADH2 + 2 Fe2+ + 2 IscS with bound sulfur + IscU with bound [2Fe-2S] cluster => FAD + 6 H+ + 2 IscS sulfur acceptor protein + IscU with two bound [2Fe-2S] clusters | cytosol | - | WP_028997535.1 and WP_028997536.1 and WP_029000553.1 | -
ISC [4Fe-4S] Reduction | FADH2 + 2 H+ + IscU with two bound [2Fe-2S] clusters => FAD + IscU with bound [4Fe-4S] cluster | cytosol | - | WP_028997535.1 | -
ISC [4Fe-4S] Transfer | 4 H+ + IscU with bound [4Fe-4S] cluster => [4Fe-4S] iron-sulfur cluster + IscU scaffold protein | cytosol | - | WP_028997534.1 and WP_028997535.1 | -
Lipoate synthase | [4Fe-4S] iron-sulfur cluster + 2 S-Adenosyl-L-methionine + H+ + NAD+ + Octanoate (protein bound) => [2Fe-2S] iron-sulfur cluster + 2 5'-Deoxyadenosine + 2 Fe2+ + Lipoate (protein bound) + 2 L-Methionine + NADH | cytosol | - | WP_028996539.1 | -
Biotin synthase | [2Fe-2S] iron-sulfur cluster + S-Adenosyl-L-methionine + Dethiobiotin => [2Fe-1S] desulfurated iron-sulfur cluster + Biotin + 5'-Deoxyadenosine + H+ + L-Methionine | cytosol | - | WP_029000804.1 | -
ISC [2Fe-2S] Transfer | 4 H+ + IscU with bound [2Fe-2S] cluster => [2Fe-2S] iron-sulfur cluster + IscU scaffold protein | cytosol | - | WP_028997534.1 and WP_028997535.1 | -
Molybdopterin adenylyltransferase | ATP + H+ + Molybdopterin => Adenylated molybdopterin + Diphosphate | cytosol | 2.7.7.75 | WP_028997563.1 | -
Bis-molybdenum cofactor synthase | Molybdenum cofactor + Adenylated molybdopterin => AMP + Bis-molybdenum cofactor + Cu2+ | cytosol | - | WP_028998086.1 | -
Bis-molybdopterin guanine dinucleotide synthase (single GDP) | Bis-molybdenum cofactor + GTP + H+ => Bis-molybdopterin mono-guanine dinucleotide + Diphosphate | cytosol | - | WP_028998087.1 or WP_028998101.1 or WP_051243031.1 or (WP_028998087.1 and WP_028998101.1) | -
Bis-molybdopterin guanine dinucleotide synthase | Bis-molybdopterin mono-guanine dinucleotide + GTP + H+ => Bis-molybdopterin guanine dinucleotide + Diphosphate | cytosol | - | WP_028998087.1 or WP_028998101.1 or WP_051243031.1 or (WP_028998087.1 and WP_028998101.1) | -
Molybdenum cofactor synthase | 2 H+ + Molybdate + Adenylated molybdopterin => AMP + Cu2+ + H2O + Molybdenum cofactor | cytosol | - | WP_028998086.1 | -
3,4-Dihydroxy-2-butanone-4-phosphate synthase | D-Ribulose 5-phosphate => 3,4-dihydroxy-2-butanone 4-phosphate + Formate + H+ | cytosol | 4.1.99.12 | WP_028997474.1 or WP_028997615.1 or WP_084150589.1 | -
Riboflavin synthase | 4-(1-D-Ribitylamino)-5-aminouracil + 3,4-dihydroxy-2-butanone 4-phosphate => 6,7-Dimethyl-8-(1-D-ribityl)lumazine + 2 H2O + Phosphate | cytosol | 2.5.1.78 | WP_051243206.1 | -
Riboflavin synthase | 2 6,7-Dimethyl-8-(1-D-ribityl)lumazine => 4-(1-D-Ribitylamino)-5-aminouracil + Riboflavin | cytosol | 2.5.1.9 | WP_028997614.1 or WP_028997616.1 or WP_051243206.1 | -
Riboflavin kinase | ATP + Riboflavin => ADP + FMN + H+ | cytosol | 2.7.1.26 | WP_028999644.1 or WP_029000684.1 | -
FMN adenylyltransferase | ATP + FMN + H+ => FAD + Diphosphate | cytosol | 2.7.7.2 | WP_029000684.1 | -
FMN reductase | FMN + H+ + NADH => Reduced FMN + NAD+ | cytosol | 1.5.1.42 | WP_043458120.1 or WP_043458771.1 | -
FMN reductase | FMN + H+ + NADPH => Reduced FMN + NADP+ | cytosol | 1.5.1.39 | WP_043458120.1 | -
1,4-dihydroxy-2-napthoyl-CoA synthase | H+ + O-Succinylbenzoyl-CoA => 1,4-dihydroxy-2-napthoyl-CoA + H2O | cytosol | - | - | -
1,4-dihydroxy-2-napthoyl-CoA thioesterase | 1,4-dihydroxy-2-napthoyl-CoA + H2O => CoA + 1,4-Dihydroxy-2-naphthoate + H+ | cytosol | - | WP_043458427.1 | -
Erythrose 4-phosphate dehydrogenase | D-Erythrose 4-phosphate + H2O + NAD+ <=> 4-Phospho-D-erythronate + 2 H+ + NADH | cytosol | 1.2.1.72 | WP_028996899.1 | -
Erythronate 4-phosphate (4per) dehydrogenase | 4-Phospho-D-erythronate + NAD+ <=> H+ + NADH + 2-Oxo-3-hydroxy-4-phosphobutanoate | cytosol | 1.1.1.290 | WP_028998698.1 | -
GDP diphosphokinase | ATP + GDP => AMP + H+ + Guanosine 3',5'-bis(diphosphate) | cytosol | 2.7.6.5 | WP_028999123.1 or WP_028999387.1 | -
Guanosine-3',5'-bis(diphosphate) 3'-diphosphatase | H2O + Guanosine 3',5'-bis(diphosphate) => GDP + Diphosphate | cytosol | 3.1.7.2 | WP_028999387.1 | -
GTP cyclohydrolase I | GTP + H2O => 2-Amino-4-hydroxy-6-(erythro-1,2,3-trihydroxypropyl)dihydropteridine triphosphate + Formate + H+ | cytosol | 3.5.4.16 | WP_028996887.1 or WP_028999433.1 or WP_043459066.1 or WP_051243569.1 | -
Dihydroneopterin triphosphate pyrophosphatase | 2-Amino-4-hydroxy-6-(erythro-1,2,3-trihydroxypropyl)dihydropteridine triphosphate + H2O => Dihydroneopterin monophosphate + H+ + Diphosphate | cytosol | 3.6.1.67 | WP_028997752.1 or WP_043457996.1 or WP_043460274.1 or WP_051244601.1 or WP_064735988.1 or WP_064736104.1 | -
Dihydroneopterin monophosphate dephosphorylase | Dihydroneopterin monophosphate + H2O => Dihydroneopterin + Phosphate | cytosol | 3.6.1.- | WP_028998014.1 or WP_043457996.1 or WP_043460274.1 or WP_043461861.1 or WP_064735988.1 or WP_064736104.1 | -
Dihydroneopterin aldolase reversible | Dihydroneopterin <=> 6-hydroxymethyl dihydropterin + Glycolaldehyde | cytosol | 4.1.2.25 | WP_084150885.1 | -
6-hydroxymethyl-dihydropterin pyrophosphokinase | 6-hydroxymethyl dihydropterin + ATP => 6-hydroxymethyl-dihydropterin pyrophosphate + AMP + H+ | cytosol | 2.7.6.3 | WP_028999322.1 | -
GTP cyclohydrolase II (25drapp) | GTP + 3 H2O => 2,5-Diamino-6-(ribosylamino)-4-(3H)-pyrimidinone 5'-phosphate + Formate + 2 H+ + Diphosphate | cytosol | 3.5.4.25 | WP_084150589.1 | -
Diaminohydroxyphosphoribosylaminopryrimidine deaminase (25drapp) | 2,5-Diamino-6-(ribosylamino)-4-(3H)-pyrimidinone 5'-phosphate + H+ + H2O => 5-Amino-6-(5'-phosphoribosylamino)uracil + Ammonium | cytosol | 3.5.4.26 | WP_028997613.1 | -
5-amino-6-(5-phosphoribosylamino)uracil reductase | 5-Amino-6-(5'-phosphoribosylamino)uracil + H+ + NADPH => 5-Amino-6-(5'-phosphoribitylamino)uracil + NADP+ | cytosol | 1.1.1.193 | WP_028997613.1 | -
Pyrimidine phosphatase | 5-Amino-6-(5'-phosphoribitylamino)uracil + H2O => 4-(1-D-Ribitylamino)-5-aminouracil + Phosphate | cytosol | 3.1.3.- | WP_028997850.1 | -
GTP diphosphokinase | ATP + GTP => AMP + Guanosine 3'-diphosphate 5'-triphosphate + H+ | cytosol | 2.7.6.5 | WP_028999123.1 | -
Guanosine 3'-diphosphate 5'-triphosphate 3'-diphosphatase | Guanosine 3'-diphosphate 5'-triphosphate + H2O => GTP + Diphosphate | cytosol | 3.1.7.2 | WP_028999387.1 | -
Guanosine-5'-triphosphate,3'-diphosphate diphosphatase | Guanosine 3'-diphosphate 5'-triphosphate + H2O => H+ + Phosphate + Guanosine 3',5'-bis(diphosphate) | cytosol | 3.6.1.40 | WP_029000162.1 | -
Hydroxymethylpyrimidine kinase (ATP) | 4-Amino-5-hydroxymethyl-2-methylpyrimidine + ATP => 4-Amino-2-methyl-5-phosphomethylpyrimidine + ADP + H+ | cytosol | 2.7.1.49 | WP_028996430.1 | -
Isochorismate synthase | Chorismate <=> Isochorismate | cytosol | 5.4.4.2 | - | -
Isochorismatase | H2O + Isochorismate => 2,3-Dihydro-2,3-dihydroxybenzoate + Pyruvate | cytosol | 3.3.2.1 | WP_084150985.1 | -
2,3-dihydro-2,3-dihydroxybenzoate dehydrogenase | 2,3-Dihydro-2,3-dihydroxybenzoate + NAD+ <=> 2,3-Dihydroxybenzoate + H+ + NADH | cytosol | 1.3.1.28 | WP_029000968.1 | -
2,3-dihydroxybenzoate adenylate synthase | 2,3-Dihydroxybenzoate + ATP + H+ => (2,3-Dihydroxybenzoyl)adenylate + Diphosphate | cytosol | 2.7.7.58 | WP_029001475.1 | -
Enterochelin synthase | 3 (2,3-Dihydroxybenzoyl)adenylate + 3 L-seryl-AMP => 6 AMP + Enterochelin + 9 H+ | cytosol | - | - | -
Lipoyl(octanoyl) transferase | H+ + Octanoyl-ACP (n-C8:0ACP) => Acyl carrier protein + Octanoate (protein bound) | cytosol | - | WP_084150417.1 | -
3-methyl-2-oxobutanoate hydroxymethyltransferase | 3-Methyl-2-oxobutanoate + H2O + 5,10-Methylenetetrahydrofolate => 2-Dehydropantoate + 5,6,7,8-Tetrahydrofolate | cytosol | 2.1.2.11 | WP_051244252.1 | -
2-dehydropantoate 2-reductase | 2-Dehydropantoate + H+ + NADPH => NADP+ + (R)-Pantoate | cytosol | 1.1.1.169 | WP_029000834.1 | -
NAD diphosphatase | H2O + NAD+ => AMP + 2 H+ + NMN | cytosol | 3.6.1.9 | WP_043458041.1 or WP_051244510.1 | -
NMN nucleosidase | H2O + NMN => H+ + Nicotinamide + Alpha-D-Ribose 5-phosphate | cytosol | 3.2.2.14 | - | -
Nicotinamidase | H2O + Nicotinamide => Nicotinate + Ammonium | cytosol | 3.5.1.19 | WP_028996420.1 or WP_084150985.1 | -
Nicotinic acid mononucleotide pyrophosphorylase | ATP + H2O + Nicotinate + 5-Phospho-alpha-D-ribose 1-diphosphate => ADP + Nicotinate D-ribonucleotide + Phosphate + Diphosphate | cytosol | 6.3.4.21 | WP_029000868.1 | -
NAD kinase | ATP + NAD+ => ADP + H+ + NADP+ | cytosol | 2.7.1.23 | WP_029000599.1 | -
Nmn hydrolysis | H2O + NMN => Phosphate + N Ribosylnicotinamide C11H15N2O5 | extracellular space | 3.1.3.5 | WP_028999212.1 | -
Ribosylnicotinamide kinase | ATP + N Ribosylnicotinamide C11H15N2O5 => ADP + H+ + NMN | cytosol | 2.7.1.22 | WP_043461728.1 | -
(L-seryl)adenylate synthase | ATP + H+ + L-Serine <=> Diphosphate + L-seryl-AMP | cytosol | - | - | -